# Cellular respiration > oxidative phosphorylation > NADH dehydrogenase complex > module P (proton translocation)

Organism: Cenchrus purpureus
Source: MapMan bin assignment (PLAZA 5.0)

Cellular respiration > oxidative phosphorylation > NADH dehydrogenase complex > module P (proton translocation) > component ND3/NQO7 (1):
- GWHGAORA019607

Identifier: 2.4.1.3
Parent bin: Cellular respiration > oxidative phosphorylation > NADH dehydrogenase complex
Child terms with annotated genes: Cellular respiration > oxidative phosphorylation > NADH dehydrogenase complex > module P (proton translocation) > component ND3/NQO7 (1)
